EMBL GEMs Treponema primitia ZAS 2: Transport, Outer Membrane Porin
Organism: Treponema primitia ZAS 2
81 reactions and 3 genes.
The model file names no subsystems; reactions are grouped by the subsystem or pathway that their identifiers have in BiGG, VMH, KEGG or MetaCyc, so a group may be only a fragment of its pathway.

reaction | equation | compartment | EC | gene rule | PMID
23cAMP transport via diffusion (extracellular to periplasm) | 2',3'-Cyclic AMP [extracellular space] <-> 2',3'-Cyclic AMP [periplasm] | several | - | - | -
23cCMP transport via diffusion (extracellular to periplasm) | 2',3'-Cyclic CMP [extracellular space] <-> 2',3'-Cyclic CMP [periplasm] | several | - | - | -
23cGMP transport via diffusion (extracellular to periplasm) | 2',3'-Cyclic GMP [extracellular space] <-> 2',3'-Cyclic GMP [periplasm] | several | - | - | -
23cUMP transport via diffusion (extracellular to periplasm) | 2',3'-Cyclic UMP [extracellular space] <-> 2',3'-Cyclic UMP [periplasm] | several | - | - | -
3 hydroxyphenylacetic acid transport via diffusion extracellular to periplasm | 3 Hydroxyphenylacetic acid [extracellular space] <-> 3 Hydroxyphenylacetic acid [periplasm] | several | - | WP_015706905.1 | -
N-acetyl-D-galactosamine 1-phosphate transport via diffusion (extracellular to periplasm) | N-Acetyl-D-galactosamine 1-phosphate [extracellular space] <-> N-Acetyl-D-galactosamine 1-phosphate [periplasm] | several | - | - | -
N-acetyl-D-glucosamine 1-phosphate transport via diffusion (extracellular to periplasm) | N-Acetyl-D-glucosamine 1-phosphate [extracellular space] <-> N-Acetyl-D-glucosamine 1-phosphate [periplasm] | several | - | - | -
Acetate transport via diffusion (extracellular to periplasm) | Acetate [extracellular space] <-> Acetate [periplasm] | several | - | WP_015707380.1 or WP_041610979.1 | -
AMP transport via diffusion (extracellular to periplasm) | AMP [extracellular space] <-> AMP [periplasm] | several | - | - | -
GlcNAc-anhMurNAc transport via diffusion (extracellular to periplasm) | N-Acetyl-D-glucosamine(anhydrous)N-Acetylmuramic acid [extracellular space] <-> N-Acetyl-D-glucosamine(anhydrous)N-Acetylmuramic acid [periplasm] | several | - | - | -
Butyrate transport via diffusion (extracellular to periplasm) | Butyrate (n-C4:0) [extracellular space] <-> Butyrate (n-C4:0) [periplasm] | several | - | WP_015707380.1 or WP_041610979.1 | -
Calcium (Ca+2) transport via diffusion (extracellular to periplasm) | Calcium [extracellular space] <-> Calcium [periplasm] | several | 3.6.3.8 | WP_015707380.1 or WP_041610979.1 | -
Cadmium (Cd+2) transport via diffusion (extracellular to periplasm) | Cadmium [extracellular space] <-> Cadmium [periplasm] | several | - | WP_015707380.1 or WP_041610979.1 | -
L-Cysteinylglycine transport via diffusion (extracellular to periplasm) | Cys-Gly [extracellular space] <-> Cys-Gly [periplasm] | several | - | - | -
Chitobiose transport via diffusion (extracellular to periplasm) | N,N'-diacetylchitobiose [extracellular space] <-> N,N'-diacetylchitobiose [periplasm] | several | - | - | -
Chloride (Cl-1) transport via diffusion (extracellular to periplasm) | Chloride [extracellular space] <-> Chloride [periplasm] | several | - | WP_015707380.1 or WP_041610979.1 | -
CMP transport via diffusion (extracellular to periplasm) | CMP [extracellular space] <-> CMP [periplasm] | several | - | - | -
CO2 transport via diffusion (extracellular to periplasm) | CO2 [extracellular space] <-> CO2 [periplasm] | several | - | WP_015707380.1 or WP_041610979.1 | -
Cobalt (Co+2) transport via diffusion (extracellular to periplasm) | Co2+ [extracellular space] <-> Co2+ [periplasm] | several | - | WP_015707380.1 or WP_041610979.1 | -
Copper (Cu+2) transport via diffusion (extracellular to periplasm) | Cu2+ [extracellular space] <-> Cu2+ [periplasm] | several | - | WP_015707380.1 or WP_041610979.1 | -
Cytidine transport via diffusion (extracellular to periplasm) | Cytidine [extracellular space] <-> Cytidine [periplasm] | several | - | - | -
DAMP transport via diffusion (extracellular to periplasm) | DAMP [extracellular space] <-> DAMP [periplasm] | several | - | - | -
D-arabinose transport via diffusion (extracellular to periplasm) | D Arabinose [extracellular space] <-> D Arabinose [periplasm] | several | - | WP_015706905.1 | -
Decanoate transport via diffusion (extracellular to periplasm) | Decanoate (n-C10:0) [extracellular space] <-> Decanoate (n-C10:0) [periplasm] | several | - | - | -
DCMP transport via diffusion (extracellular to periplasm) | DCMP [extracellular space] <-> DCMP [periplasm] | several | - | - | -
DGMP transport via diffusion (extracellular to periplasm) | DGMP [extracellular space] <-> DGMP [periplasm] | several | - | - | -
Deoxyguanosine transport via diffusion (extracellular to periplasm) | Deoxyguanosine [extracellular space] <-> Deoxyguanosine [periplasm] | several | - | - | -
DIMP transport via diffusion (extracellular to periplasm) | DIMP [extracellular space] <-> DIMP [periplasm] | several | - | - | -
Deoxyinosine transport via diffusion (extracellular to periplasm) | Deoxyinosine [extracellular space] <-> Deoxyinosine [periplasm] | several | - | - | -
DTMP transport via diffusion (extracellular to periplasm) | DTMP [extracellular space] <-> DTMP [periplasm] | several | - | - | -
DUMP transport via diffusion (extracellular to periplasm) | DUMP [extracellular space] <-> DUMP [periplasm] | several | - | - | -
Ethanol transport via diffusion (extracellular to periplasm) | Ethanol [extracellular space] <-> Ethanol [periplasm] | several | - | WP_015707380.1 or WP_041610979.1 | -
Iron (II) transport via diffusion (extracellular to periplasm) | Fe2+ [extracellular space] <-> Fe2+ [periplasm] | several | - | WP_015707380.1 or WP_041610979.1 | -
Iron (III) transport via diffusion (extracellular to periplasm) | Fe3+ [extracellular space] <-> Fe3+ [periplasm] | several | - | WP_015707380.1 or WP_041610979.1 | -
Formate transport via diffusion (extracellular to periplasm) | Formate [extracellular space] <-> Formate [periplasm] | several | - | WP_015707380.1 or WP_041610979.1 | -
D-glucuronate 1-phosphate transport via diffusion (extracellular to periplasm) | D-Glucuronate 1-phosphate [extracellular space] <-> D-Glucuronate 1-phosphate [periplasm] | several | - | - | -
D-glucuronat transport via diffusion (extracellular to periplasm) | D-Glucuronate [extracellular space] <-> D-Glucuronate [periplasm] | several | - | WP_015707380.1 or WP_041610979.1 | -
Glycerol transport via diffusion (extracellular to periplasm) | Glycerol [extracellular space] <-> Glycerol [periplasm] | several | - | WP_015707380.1 or WP_041610979.1 | -
GMP transport via diffusion (extracellular to periplasm) | GMP [extracellular space] <-> GMP [periplasm] | several | - | - | -
H2O transport via diffusion (extracellular to periplasm) | H2O [extracellular space] <-> H2O [periplasm] | several | - | WP_015707380.1 or WP_041610979.1 (can also be spontaneous) | -
Hydrogen transport via diffusion (extracellular to periplasm) | H2 [extracellular space] <-> H2 [periplasm] | several | - | WP_015707380.1 or WP_041610979.1 | -
3-(3-hydroxyphenyl)propionate transport via diffusion (extracellular to periplasm) | 3-(3-hydroxy-phenyl)propionate [extracellular space] <-> 3-(3-hydroxy-phenyl)propionate [periplasm] | several | - | - | -
Proton transport via diffusion (extracellular to periplasm) | H+ [extracellular space] <-> H+ [periplasm] | several | - | WP_015707380.1 or WP_041610979.1 | -
Hypoxanthine transport via diffusion (extracellular to periplasm) | Hypoxanthine [extracellular space] <-> Hypoxanthine [periplasm] | several | - | WP_015707380.1 or WP_041610979.1 | -
L-isoleucine transport via diffusion (extracellular to periplasm) | L-Isoleucine [extracellular space] <-> L-Isoleucine [periplasm] | several | - | WP_015707380.1 or WP_041610979.1 | -
IMP transport via diffusion (extracellular to periplasm) | IMP [extracellular space] <-> IMP [periplasm] | several | - | - | -
Potassium transport via diffusion (extracellular to periplasm) | Potassium [extracellular space] <-> Potassium [periplasm] | several | - | WP_015707380.1 or WP_041610979.1 | -
L-leucine transport via diffusion (extracellular to periplasm) | L-Leucine [extracellular space] <-> L-Leucine [periplasm] | several | - | WP_015707380.1 or WP_041610979.1 | -
Lipoate transport via diffusion (extracellular to periplasm) | Lipoate [extracellular space] <-> Lipoate [periplasm] | several | - | - | -
L-lysine transport via diffusion (extracellular to periplasm) | L-Lysine [extracellular space] <-> L-Lysine [periplasm] | several | - | WP_015707380.1 or WP_041610979.1 | -
Methanol transport via diffusion (extracellular to periplasm) | Methanol [extracellular space] <-> Methanol [periplasm] | several | - | WP_015707380.1 or WP_041610979.1 | -
Magnesium (Mg+2) transport via diffusion (extracellular to periplasm) | Magnesium [extracellular space] <-> Magnesium [periplasm] | several | - | WP_015707380.1 or WP_041610979.1 | -
Manganese (Mn+2) transport via diffusion (extracellular to periplasm) | Mn2+ [extracellular space] <-> Mn2+ [periplasm] | several | - | WP_015707380.1 or WP_041610979.1 | -
Molybdate transport via diffusion (extracellular to periplasm) | Molybdate [extracellular space] <-> Molybdate [periplasm] | several | - | WP_015707380.1 or WP_041610979.1 | -
Sodium transport via diffusion (extracellular to periplasm) | Sodium [extracellular space] <-> Sodium [periplasm] | several | - | WP_015707380.1 or WP_041610979.1 | -
Ammonia transport via diffusion (extracellular to periplasm) | Ammonium [extracellular space] <-> Ammonium [periplasm] | several | - | WP_015707380.1 or WP_041610979.1 (can also be spontaneous) | -
Nickel transport via diffusion (extracellular to periplasm) | Nickel [extracellular space] <-> Nickel [periplasm] | several | - | WP_015707380.1 or WP_041610979.1 | -
Nitrite transport via diffusion (extracellular to periplasm) | Nitrite [extracellular space] <-> Nitrite [periplasm] | several | - | WP_015707380.1 or WP_041610979.1 | -
Nitrate transport via diffusion (extracellular to periplasm) | Nitrate [extracellular space] <-> Nitrate [periplasm] | several | - | WP_015707380.1 or WP_041610979.1 | -
Octanoate transport via diffusion (extracellular to periplasm) | Octanoate (n-C8:0) [extracellular space] <-> Octanoate (n-C8:0) [periplasm] | several | - | - | -
Phosphate transport via diffusion (extracellular to periplasm) | Phosphate [extracellular space] <-> Phosphate [periplasm] | several | - | WP_015707380.1 or WP_041610979.1 | -
Propionate transport via diffusion | Propionate (n-C3:0) [extracellular space] <-> Propionate (n-C3:0) [periplasm] | several | - | WP_015707380.1 or WP_041610979.1 | -
3-phenylpropionate transport via diffusion (extracellular to periplasm) | Phenylpropanoate [extracellular space] <-> Phenylpropanoate [periplasm] | several | - | - | -
L-Prolinylglycine transport via diffusion (extracellular to periplasm) | L-Prolinylglycine [extracellular space] <-> L-Prolinylglycine [periplasm] | several | - | - | -
Putrescine transport via diffusion (extracellular to periplasm) | Putrescine [extracellular space] <-> Putrescine [periplasm] | several | - | - | -
Pyruvate transport via diffusion (extracellular to periplasm) | Pyruvate [extracellular space] <-> Pyruvate [periplasm] | several | - | WP_015707380.1 or WP_041610979.1 | -
Ribose transport via diffusion (extracellular to periplasm) | D-Ribose [extracellular space] <-> D-Ribose [periplasm] | several | - | - | -
Sulfite transport via diffusion (extracellular to periplasm) | Sulfite [extracellular space] <-> Sulfite [periplasm] | several | - | WP_015707380.1 or WP_041610979.1 | -
Sulfate transport via diffusion (extracellular to periplasm) | Sulfate [extracellular space] <-> Sulfate [periplasm] | several | - | WP_015707380.1 or WP_041610979.1 | -
Thymidine transport via diffusion (extracellular to periplasm) | Thymidine [extracellular space] <-> Thymidine [periplasm] | several | - | - | -
Thiosulfate transport via diffusion (extracellular to periplasm) | Thiosulfate [extracellular space] <-> Thiosulfate [periplasm] | several | - | WP_015707380.1 or WP_041610979.1 | -
UDP-N-acetyl-D-glucosamine transport via diffusion (extracellular to periplasm) | UDP-N-acetyl-D-glucosamine [extracellular space] <-> UDP-N-acetyl-D-glucosamine [periplasm] | several | - | - | -
UDP-N-acetyl-D-galactosamine transport via diffusion (extracellular to periplasm) | UDP-N-acetyl-D-galactosamine [extracellular space] <-> UDP-N-acetyl-D-galactosamine [periplasm] | several | - | - | -
UDPgalactose transport via diffusion (extracellular to periplasm) | UDPgalactose [extracellular space] <-> UDPgalactose [periplasm] | several | - | - | -
UDP-D-glucuronate transport via diffusion (extracellular to periplasm) | UDP-D-glucuronate [extracellular space] <-> UDP-D-glucuronate [periplasm] | several | - | - | -
UDPglucose transport via diffusion (extracellular to periplasm) | UDPglucose [extracellular space] <-> UDPglucose [periplasm] | several | - | - | -
L-valine transport via diffusion (extracellular to periplasm) | L-Valine [extracellular space] <-> L-Valine [periplasm] | several | - | WP_015707380.1 or WP_041610979.1 | -
XMP transport via diffusion (extracellular to periplasm) | Xanthosine 5'-phosphate [extracellular space] <-> Xanthosine 5'-phosphate [periplasm] | several | - | - | -
Xanthosine transport via diffusion (extracellular to periplasm) | Xanthosine [extracellular space] <-> Xanthosine [periplasm] | several | - | - | -
D-xylose transport via diffusion (extracellular to periplasm) | D-Xylose [extracellular space] <-> D-Xylose [periplasm] | several | - | - | -
Zinc (Zn+2) transport via diffusion (extracellular to periplasm) | Zinc [extracellular space] <-> Zinc [periplasm] | several | - | WP_015707380.1 or WP_041610979.1 | -